N-acetylmuramate degradation in Spirosoma endophyticum

Class: Amino-sugar metabolism. Proteins placed by automatic annotation (unreviewed entries).

Member: N-acetylmuramic acid 6-phosphate etherase (EC 4.2.1.126). Genes: murQ (SAMN05216167_10717, A0A1I1V1Z4)
  N-acetyl-D-muramate 6-phosphate + H2O = N-acetyl-D-glucosamine 6-phosphate + (R)-lactate [RHEA:26410]
